Pathway: Mannose type O-glycan biosynthesis - Bifidobacterium subtile
KEGG pathway bsue00515
Organism: Bifidobacterium subtile (Prokaryotes > Bacteria > Actinomycetota > Bifidobacterium)
The steps and any description are KEGG's general ones. This genome's genes are matched to them by orthology.
Class: Metabolism > Glycan biosynthesis and metabolism

Reactions
* Dolichyl phosphate D-mannose + [Protein]-L-serine => (Man)1 (Ser/Thr)1. Dolichyl phosphate D-mannose + [Protein]-L-serine <=> Dolichyl phosphate + G13027 (R07620, EC 2.4.1.109). Catalysed by dolichyl-phosphate-mannose-protein mannosyltransferase: BS3272_11370.
